Pathway: Nucleotide excision repair - Luteimicrobium xylanilyticum
KEGG pathway lxl03420
Organism: Luteimicrobium xylanilyticum (Prokaryotes > Bacteria > Actinomycetota > Luteimicrobium)
The steps and any description are KEGG's general ones. This genome's genes are matched to them by orthology.
Class: Genetic Information Processing > Replication and repair

Nucleotide excision repair (NER) is a mechanism to recognize and repair bulky DNA damage caused by compounds, environmental carcinogens, and exposure to UV-light. In humans hereditary defects in the NER pathway are linked to at least three diseases: xeroderma pigmentosum (XP), Cockayne syndrome (CS), and trichothiodystrophy (TTD). The repair of damaged DNA involves at least 30 polypeptides within two different sub-pathways of NER known as transcription-coupled repair (TCR-NER) and global genome repair (GGR-NER). TCR refers to the expedited repair of lesions located in the actively transcribed strand of genes by RNA polymerase II (RNAP II). In GGR-NER the first step of damage recognition involves XPC-hHR23B complex together with XPE complex (in prokaryotes, uvrAB complex). The following steps of GGR-NER and TCR-NER are similar.

Genes
* KDY119_02776: Transcription-repair-coupling factor [K03723; EC 5.6.2.4]
* KDY119_01731: UvrABC system protein [K03701]
* KDY119_01724: UvrABC system protein [K03702]
* KDY119_01733: UvrABC system protein [K03703]
* KDY119_00923: DNA helicase [K03657; EC 5.6.2.4]
* KDY119_01005: DNA helicase [K03657; EC 5.6.2.4]
* KDY119_01010: DNA helicase [K03657; EC 5.6.2.4]
* KDY119_02031: DNA helicase [K03657; EC 5.6.2.4]
* polA (KDY119_01715): DNA-directed DNA polymerase [K02335; EC 2.7.7.7]
* ligA (KDY119_02421): DNA ligase (NAD(+)) [K01972; EC 6.5.1.2]
* KDY119_02917: DNA helicase [K10843; EC 5.6.2.4]
